# Hippo signaling pathway - fly - Electrophorus electricus (electric eel)
KEGG pathway eee04391
Organism: Electrophorus electricus (electric eel) (Eukaryotes > Animals > Fishes > Gymnotiformes)
The steps and any description are KEGG's general ones. This genome's genes are matched to them by orthology.
Class: Environmental Information Processing > Signal transduction

Interactions and regulation (reference wiring, genes placed by orthology)
- Key: -> activation, -| inhibition, => induced expression, =| repressed expression, --- binding, -+- dissociation, ..> indirect effect, -/- lost interaction, ... state change.
- fjx1 -| dchs1b/dchs2/dchs1a
- dchs1b/dchs2/dchs1a --- fat4/113568421 [FAT4]/113575575 [FAT4]
- csnk1e/113591705 [CSNK1E] -> fat4/113568421 [FAT4]/113575575 [FAT4] (phosphorylation)
- lix1l -> fat4/113568421 [FAT4]/113575575 [FAT4]
- llgl2/llgl1 -| prkci
- actb1/actb2 -| lats2/lats1 (indirect effect)
- lats2/lats1 -| yap1 (phosphorylation)
- rerea --- fat4/113568421 [FAT4]/113575575 [FAT4]
- fjx1 -> fat4/113568421 [FAT4]/113575575 [FAT4]
- tp63 -> stk3
- stk3 -> lats2/lats1 (phosphorylation)
- mapk9 group (mapk9, mapk8b, mapk8a, mapk10, 113586306 [JNK]) -| lats2/lats1 (indirect effect)
- nf2b/nf2a --- wwc1
- nf2b/nf2a -> sav1
- wwc1 -> sav1
- yap1 => ccne2/ccne1/113586489 [CCNE]; myca/mycb; wwc1; fjx1; crb1/crb2b; wnt1
- crb1/crb2b --- crb1/crb2b
- limd1a/ajuba/wtip -| sav1; lats2/lats1
- llgl2/llgl1 -| yap1 (indirect effect)
- the complex of tshz3b group (tshz3b, tshz2, tshz1, tshz3a) + yap1 => myca/mycb

Genes
- wnt1 (113584444): proto-oncogene Wnt-1 [K03209]
- ppp2r1bb (113579598): serine/threonine-protein phosphatase 2A 65 kDa regulatory subunit A beta isoform-like [K03456]
- ppp2r1ba (113591355): serine/threonine-protein phosphatase 2A 65 kDa regulatory subunit A beta isoform [K03456]
- pard3aa (113579404): partitioning defective protein 3 [K04237]
- pard3ab (113591642): partitioning defective protein 3 [K04237]
- ppp2r2cb (113572467): serine/threonine-protein phosphatase 2A 55 kDa regulatory subunit B beta isoform-like [K04354]
- ppp2r2d (113579365): serine/threonine-protein phosphatase 2A 55 kDa regulatory subunit B delta isoform isoform X1 [K04354]
- 113582095: serine/threonine-protein phosphatase 2A 55 kDa regulatory subunit B beta isoform-like isoform X1 [K04354]
- ppp2r2bb (113585754): serine/threonine-protein phosphatase 2A 55 kDa regulatory subunit B beta isoform isoform X1 [K04354]
- ppp2r2ca (113587338): serine/threonine-protein phosphatase 2A 55 kDa regulatory subunit B gamma isoform-like [K04354]
- ppp2r2ab (113587414): serine/threonine-protein phosphatase 2A 55 kDa regulatory subunit B alpha isoform [K04354]
- myca (113573843): Myc proto-oncogene protein [K04377]
- mycb (113589820): Myc proto-oncogene protein [K04377]
- ppp2cb (113569990): serine/threonine-protein phosphatase 2A catalytic subunit beta isoform [K04382; EC 3.1.3.16]
- ppp2cab (113578036): serine/threonine-protein phosphatase 2A catalytic subunit alpha isoform [K04382; EC 3.1.3.16]
- ppp2caa (113586037): serine/threonine-protein phosphatase 2A catalytic subunit alpha isoform-like isoform X1 [K04382; EC 3.1.3.16]
- stk3 (113575026): serine/threonine-protein kinase 3 [K04412]
- mapk9 (113571260): mitogen-activated protein kinase 9-like [K04440; EC 2.7.11.24]
- mapk8b (113574265): mitogen-activated protein kinase 8 isoform X1 [K04440; EC 2.7.11.24]
- mapk8a (113578033): mitogen-activated protein kinase 8B isoform X1 [K04440; EC 2.7.11.24]
- mapk10 (113586292): mitogen-activated protein kinase 10 [K04440; EC 2.7.11.24]
- 113586306: mitogen-activated protein kinase 10-like [K04440; EC 2.7.11.24]
- smad1 (113568364): mothers against decapentaplegic homolog 1 [K04676]
- rerea (113591299): LOW QUALITY PROTEIN: arginine-glutamic acid dipeptide repeats protein-like [K05628]
- actb1 (113580904): actin, cytoplasmic 1 [K05692]
- actb2 (113585569): actin, cytoplasmic 1 [K05692]
- prkci (113584149): protein kinase C iota type isoform X1 [K06069; EC 2.7.11.13]
- pals1a (113579871): MAGUK p55 subfamily member 5 [K06091]
- pard6a (113573637): partitioning defective 6 homolog alpha [K06093]
- pard6ga (113575673): partitioning defective 6 homolog gamma-like [K06093]
- pard6gb (113585692): partitioning defective 6 homolog gamma-like [K06093]
- pard6b (113587976): partitioning defective 6 homolog beta-like isoform X1 [K06093]
- llgl2 (113577648): lethal(2) giant larvae protein homolog 2 isoform X1 [K06094]
- llgl1 (113584937): lethal(2) giant larvae protein homolog 1 isoform X1 [K06094]
- mpdz (113591685): multiple PDZ domain protein [K06095]
- ccne2 (113572719): G1/S-specific cyclin-E2 [K06626]
- 113586489: G1/S-specific cyclin-E2-like isoform X1 [K06626]
- ccne1 (113591781): G1/S-specific cyclin-E1 [K06626]
- ywhae1 (113569723): 14-3-3 protein epsilon isoform X1 [K06630]
- ywhae2 (113582105): 14-3-3 protein epsilon [K06630]
- lats2 (113588661): serine/threonine-protein kinase LATS2 [K08791; EC 2.7.11.1]
- lats1 (113589759): serine/threonine-protein kinase LATS1 isoform X1 [K08791; EC 2.7.11.1]
- csnk1e (113574809): casein kinase I-like [K08960; EC 2.7.11.1]
- 113591705: casein kinase I-like isoform X1 [K08960; EC 2.7.11.1]
- tshz3b (113574082): teashirt [K09236]
- tshz2 (113576320): teashirt [K09236]
- tshz1 (113580631): teashirt [K09236]
- tshz1 (113585118): teashirt [K09236]
- tshz3a (113586183): teashirt [K09236]
- tp63 (113575898): tumor protein p63 [K10149]
- dlg1a (113579531): disks large homolog 1-like isoform X1 [K12076]
- dlg1b (113590541): disks large homolog 1 isoform X1 [K12076]
- scrib (113583192): protein scribble [K16175]
- scrib (113589904): LOW QUALITY PROTEIN: protein scribble homolog [K16175]
- ywhaqa (113570531): 14-3-3 protein theta [K16197]
- ywhaba (113574213): 14-3-3 protein beta/theta/zeta [K16197]
- ywhabl (113575643): 14-3-3 protein beta/theta/zeta [K16197]
- 113578772: 14-3-3 protein beta/theta/zeta [K16197]
- ywhaqb (113579860): 14-3-3 protein beta/theta/zeta [K16197]
- ywhaz (113585421): 14-3-3 protein beta/theta/zeta [K16197]
- dchs1b (113571771): protocadherin-16-like [K16507]
- dchs2 (113582236): protocadherin-23 [K16507]
- dchs1a (113582273): protocadherin-16-like [K16507]
- 113568421: protocadherin Fat 4-like [K16669]
- 113575575: protocadherin Fat 4-like [K16669]
- fat4 (113589027): LOW QUALITY PROTEIN: protocadherin Fat 4-like [K16669]
- lix1l (113588575): LIX1-like protein [K16673]
- fjx1 (113589441): four-jointed box protein 1 [K16674]
- zdhhc14 (113570560): probable palmitoyltransferase ZDHHC14 [K16675; EC 2.3.1.225]
- zdhhc14 (113572138): probable palmitoyltransferase ZDHHC14 isoform X1 [K16675; EC 2.3.1.225]
- zdhhc18a (113572196): palmitoyltransferase ZDHHC18 isoform X1 [K16675; EC 2.3.1.225]
- zdhhc18b (113584026): palmitoyltransferase ZDHHC18-like [K16675; EC 2.3.1.225]
- lpp (113575901): lipoma-prefererred partner [K16676]
- crb1 (113589280): protein crumbs [K16681]
- crb2b (113590678): protein crumbs [K16681]
- limd1a (113572297): LIM domain-containing protein 1 [K16682]
- ajuba (113578326): LOW QUALITY PROTEIN: LIM domain-containing protein ajuba-like [K16682]
- wtip (113584526): Wilms tumor protein 1-interacting protein [K16682]
- nf2b (113574049): merlin [K16684]
- nf2a (113577757): merlin isoform X1 [K16684]
- wwc1 (113571263): protein KIBRA [K16685]
- sav1 (113583457): scaffold protein salvador [K16686]
- yap1 (113579063): transcriptional coactivator YAP1 [K16687]
- dlg5a (113580428): discs large protein 5 [K24050]
- 113589031: discs large protein 5 [K24050]
